Organism: Mus musculus (translated from human by orthology)

Regulation collected from pathway and interaction resources:
1. Ar (Androgen receptor) regulates transcription of [this gene product] [HTRIdb; PMID 20610535]

Target: Clrn3
Identifier: Q8BHH8
Protein name: Clarin-3